MapMan bin: Protein biosynthesis > organelle machinery > mitochondrial ribosome > small ribosomal subunit proteome
Species: Sequoiadendron giganteum
Database: MapMan bin assignment (PLAZA 5.0)
Identifier: 17.7.1.2
Parent bin: Protein biosynthesis > organelle machinery > mitochondrial ribosome
Child terms with annotated genes: Protein biosynthesis > organelle machinery > mitochondrial ribosome > small ribosomal subunit proteome > component mtRPS2 (1); Protein biosynthesis > organelle machinery > mitochondrial ribosome > small ribosomal subunit proteome > component mtRPS13 or psRPS13 (1); Protein biosynthesis > organelle machinery > mitochondrial ribosome > small ribosomal subunit proteome > component mtRPS15 (1); Protein biosynthesis > organelle machinery > mitochondrial ribosome > small ribosomal subunit proteome > component mtRPS16 (2); Protein biosynthesis > organelle machinery > mitochondrial ribosome > small ribosomal subunit proteome > component mtRPS17 (2); Protein biosynthesis > organelle machinery > mitochondrial ribosome > small ribosomal subunit proteome > component mtRPS18 (2); Protein biosynthesis > organelle machinery > mitochondrial ribosome > small ribosomal subunit proteome > component mtRPS4 (1); Protein biosynthesis > organelle machinery > mitochondrial ribosome > small ribosomal subunit proteome > component mtRPS5 (1); Protein biosynthesis > organelle machinery > mitochondrial ribosome > small ribosomal subunit proteome > component mtRPS6 (1); Protein biosynthesis > organelle machinery > mitochondrial ribosome > small ribosomal subunit proteome > component mtRPS7 (2); Protein biosynthesis > organelle machinery > mitochondrial ribosome > small ribosomal subunit proteome > component mtRPS9 (1); Protein biosynthesis > organelle machinery > mitochondrial ribosome > small ribosomal subunit proteome > component mtRPS10 (1)

Protein biosynthesis > organelle machinery > mitochondrial ribosome > small ribosomal subunit proteome > component mtRPS2 (1):
SEGI_38852

Protein biosynthesis > organelle machinery > mitochondrial ribosome > small ribosomal subunit proteome > component mtRPS13 or psRPS13 (1):
SEGI_00658

Protein biosynthesis > organelle machinery > mitochondrial ribosome > small ribosomal subunit proteome > component mtRPS15 (1):
SEGI_32691

Protein biosynthesis > organelle machinery > mitochondrial ribosome > small ribosomal subunit proteome > component mtRPS16 (2):
SEGI_17182, SEGI_09210

Protein biosynthesis > organelle machinery > mitochondrial ribosome > small ribosomal subunit proteome > component mtRPS17 (2):
SEGI_30295, SEGI_39311

Protein biosynthesis > organelle machinery > mitochondrial ribosome > small ribosomal subunit proteome > component mtRPS18 (2):
SEGI_13957, SEGI_23907

Protein biosynthesis > organelle machinery > mitochondrial ribosome > small ribosomal subunit proteome > component mtRPS4 (1):
SEGI_36410

Protein biosynthesis > organelle machinery > mitochondrial ribosome > small ribosomal subunit proteome > component mtRPS5 (1):
SEGI_25717

Protein biosynthesis > organelle machinery > mitochondrial ribosome > small ribosomal subunit proteome > component mtRPS6 (1):
SEGI_16423

Protein biosynthesis > organelle machinery > mitochondrial ribosome > small ribosomal subunit proteome > component mtRPS7 (2):
SEGI_25774, SEGI_39408

Protein biosynthesis > organelle machinery > mitochondrial ribosome > small ribosomal subunit proteome > component mtRPS9 (1):
SEGI_03568

Protein biosynthesis > organelle machinery > mitochondrial ribosome > small ribosomal subunit proteome > component mtRPS10 (1):
SEGI_07019
